Hexose metabolism in Leishmania enriettii

Class: Carbohydrate metabolism. Proteins placed by automatic annotation (unreviewed entries).

Member: aldose 1-epimerase (EC 5.1.3.3). Genes: CUR178_05412 (A0A836HCB4)
  alpha-D-glucose = beta-D-glucose [RHEA:10264]
